Phosphatidylethanolamine biosynthesis in Corallococcus coralloides DSM 2259

Class: Phospholipid metabolism. Proteins placed by automatic annotation (unreviewed entries).

Sub-pathway: phosphatidylethanolamine from CDP-diacylglycerol
Step 2 of 2: phosphatidylserine decarboxylase (EC 4.1.1.65). Genes: psd (COCOR_04280, H8N0I4)
  a 1,2-diacyl-sn-glycero-3-phospho-L-serine + H(+) = a 1,2-diacyl-sn-glycero-3-phosphoethanolamine + CO2 [RHEA:20828]
